Organism: Pisolithus microcarpus 441. Proteins placed by automatic annotation (unreviewed entries).

Member: glutathione gamma-glutamate hydrolase (EC 3.4.19.13); gamma-glutamyltransferase (EC 2.3.2.2). Genes: PISMIDRAFT_675247 (A0A0C9YPI1)
  glutathione + H2O = L-cysteinylglycine + L-glutamate [RHEA:28807]
  an N-terminal (5-L-glutamyl)-[peptide] + an alpha-amino acid = 5-L-glutamyl amino acid + an N-terminal L-alpha-aminoacyl-[peptide] [RHEA:23904]
  an S-substituted glutathione + H2O = an S-substituted L-cysteinylglycine + L-glutamate [RHEA:59468]

Pathway: glutathione metabolism (sulfur metabolism) in Pisolithus microcarpus 441.
